One subsystem of AGORA2 Bacteroides uniformis ERR2221261, a genome-scale metabolic model of Bacteroides uniformis ERR2221261, version 2.01: 10 reactions and 8 genes.

1. DCMP Deaminase, EC 3.5.4.12
   dCMP + H2O + H+ ⇌ dUMP + Ammonium  (cytosol)
   Genes: ERR2221261.contigs.RAST.CDS.898
   Rhea 22927; KEGG R01663; MetaNetX MNXR97185

2. 5-Nucleotidase (dUMP), EC 3.1.3.5, 3.1.3.89
   dUMP + H2O → Deoxyuridine + phosphate  (cytosol)
   Genes: (ERR2221261.contigs.RAST.CDS.4170 or ERR2221261.contigs.RAST.CDS.4171 or ERR2221261.contigs.RAST.CDS.1657) or ERR2221261.contigs.RAST.CDS.418
   Rhea 29358; KEGG R02102; MetaNetX MNXR102028

3. DUTP Diphosphatase, EC 3.6.1.-, 3.6.1.23, 3.6.1.9
   dUTP + H2O → dUMP + H+ + Diphosphate  (cytosol)
   Genes: ERR2221261.contigs.RAST.CDS.3988
   Rhea 10251; KEGG R02100; MetaNetX MNXR97822

4. 5-Nucleotidase (UMP), EC 3.1.3.5
   H2O + UMP → phosphate + Uridine  (cytosol)
   Genes: ERR2221261.contigs.RAST.CDS.4171 or ERR2221261.contigs.RAST.CDS.4170 or ERR2221261.contigs.RAST.CDS.1657
   Rhea 29362; KEGG R00963; MetaNetX MNXR102032

5. Pyrimidine-Nucleoside Phosphorylase (Uracil), EC 2.4.2.2, 2.4.2.3
   phosphate + Uridine ⇌ alpha-D-Ribose 1-phosphate + uracil  (cytosol)
   Genes: ERR2221261.contigs.RAST.CDS.2466
   Rhea 24391; KEGG R01876; MetaNetX MNXR103377

6. 5-Nucleotidase (dCMP), EC 3.1.3.5, 3.1.3.89
   dCMP + H2O → Deoxycytidine + phosphate  (cytosol)
   Genes: ERR2221261.contigs.RAST.CDS.1657 or ERR2221261.contigs.RAST.CDS.4170 or ERR2221261.contigs.RAST.CDS.4171
   Rhea 29366; KEGG R01664; MetaNetX MNXR102033

7. Deoxycytidine Deaminase, EC 3.5.4.5
   Deoxycytidine + H2O + H+ → Deoxyuridine + Ammonium  (cytosol)
   Genes: ERR2221261.contigs.RAST.CDS.187
   Rhea 13436; KEGG R02485; MetaNetX MNXR97207

8. 5-Nucleotidase (CMP), EC 3.1.3.5, 3.1.3.91
   CMP + H2O → Cytidine + phosphate  (cytosol)
   Genes: ERR2221261.contigs.RAST.CDS.4171 or ERR2221261.contigs.RAST.CDS.4170 or ERR2221261.contigs.RAST.CDS.1657
   Rhea 29370; KEGG R00511; MetaNetX MNXR102034

9. Cytidine Deaminase, EC 3.5.4.5
   Cytidine + H2O + H+ → Ammonium + Uridine  (cytosol)
   Genes: ERR2221261.contigs.RAST.CDS.187
   Rhea 16072; KEGG R01878; MetaNetX MNXR97039

10. 5-Nucleotidase (dTMP), EC 3.1.3.35, 3.1.3.5, 3.1.3.89
   dTMP + H2O → phosphate + Thymidine  (cytosol)
   Genes: ERR2221261.contigs.RAST.CDS.4171 or ERR2221261.contigs.RAST.CDS.4170 or ERR2221261.contigs.RAST.CDS.1657
   Rhea 11083; KEGG R01569; MetaNetX MNXR102035

Subsystem: Pyrimidine catabolism